L-tryptophan biosynthesis in Corynebacterium efficiens YS-314

Class: Amino-acid biosynthesis. Proteins placed by automatic annotation (unreviewed entries).

Sub-pathway: L-tryptophan from chorismate
Step 1 of 5: anthranilate synthase (EC 4.1.3.27). Genes: trpE (Q8FLK0)
  chorismate + L-glutamine = anthranilate + pyruvate + L-glutamate + H(+) [RHEA:21732]
Step 4 of 5: indole-3-glycerol-phosphate synthase (EC 4.1.1.48). Genes: Q8FP02
  1-(2-carboxyphenylamino)-1-deoxy-D-ribulose 5-phosphate + H(+) = (1S,2R)-1-C-(indol-3-yl)glycerol 3-phosphate + CO2 + H2O [RHEA:23476]
Step 4 of 5: indole-3-glycerol-phosphate synthase (EC 4.1.1.48); phosphoribosylanthranilate isomerase (EC 5.3.1.24). Genes: trpC (Q8FLJ7)
  1-(2-carboxyphenylamino)-1-deoxy-D-ribulose 5-phosphate + H(+) = (1S,2R)-1-C-(indol-3-yl)glycerol 3-phosphate + CO2 + H2O [RHEA:23476]
  N-(5-phospho-beta-D-ribosyl)anthranilate = 1-(2-carboxyphenylamino)-1-deoxy-D-ribulose 5-phosphate [RHEA:21540]
